Polypeptide chain elongation in Mycobacteroides stephanolepidis

Class: Protein biosynthesis. Proteins placed by automatic annotation (unreviewed entries).

Other members. Genes: efp (MSTE_02787, A0A1Z4EYP8)
